Organism: Corchorus capsularis

Inferred computationally, by protein orthology, from the curated rice pathway; names of forms and residue numbers follow that pathway's proteins.

Steps, following the curated links (steps without a link are placed after those that make their inputs):

Step 1: Conversion of L-Glu to N-acetyl-L-ornithine
Inputs: L-Glu + N-acetyl-L-glutamate 5-semialdehyde
Outputs: N-acetyl-L-ornithine + 2OG
Location: plastid stroma
Catalysed by: CCACVL1_27767, aspartate-semialdehyde dehydrogenase (NADP+) activity (EC 1.2.1.11)
Where:
  L-Glu = L-glutamate(1-)
  N-acetyl-L-glutamate 5-semialdehyde = 2-acetamido-5-oxopentanoic acid
  N-acetyl-L-ornithine = N(2)-acetyl-L-ornithine
  2OG = 2-oxoglutarate(2-)
Leads to: step 2
Leads on, in another pathway, to: Synthesis of L-Ornithine catalyzed by deacetylase

Step 2: Synthesis of L-Ornithine catalyzed by acetyltransferase
Inputs: N-acetyl-L-ornithine + L-Glu
Outputs: L-Orn + NAcGlu
Location: plastid stroma
Catalysed by: CCACVL1_21275, L-glutamate N-acetyltransferase activity, acting on acetyl-L-ornithine as donor (EC 2.3.1.35)
Where:
  L-Orn = L-ornithinium(1+)
  NAcGlu = N-acetyl-L-glutamic acid
Leads to: step 3
Leads on, in another pathway, to: ornithine carbamoyltransferase; Conversion of L-Ornithine to L-citrulline; ornithine carbamoyltransferase (L-ornithine to L-citrulline)

Step 3: Ornithine carbamoyltransferase
Inputs: L-Orn + CAP
Outputs: L-Cit + Pi
Location: plastid stroma
Where:
  CAP = carbamoyl phosphate
  L-Cit = L-citrulline zwitterion

Step 4: Conversion of L-citrulline to L-argininosuccinate
Inputs: L-Asp + L-Cit + ATP
Outputs: N-(L-Arginino)succinate + PPi + adenosine 5'-monophosphate
Location: plastid stroma
Catalysed by: CCACVL1_11028, argininosuccinate synthase activity (EC 6.3.4.5)
Where:
  L-Asp = L-aspartate(1-)
  N-(L-Arginino)succinate = (N(omega)-L-arginino)succinate(1-)
Follows, from another pathway: Conversion of L-Ornithine to L-citrulline

Step 5: L-Glu converts to NAcGlu
Inputs: L-Glu + Ac-CoA
Outputs: NAcGlu + CoA-SH
Location: plastid stroma
Catalysed by: CCACVL1_26536, L-glutamate N-acetyltransferase activity, acting on acetyl-CoA as donor (EC 2.3.1.1)
Where:
  Ac-CoA = acetyl-CoA(4-)
  CoA-SH = coenzyme A(4-)
Leads to: step 6

Step 6: Conversion of NAcGlu to N-acetylglutamyl phosphate
Inputs: NAcGlu + ATP
Outputs: N-acetylglutamyl-phosphate + ADP
Location: plastid stroma
Catalysed by: CCACVL1_17965, acetylglutamate kinase activity (EC 2.7.2.8)
Where:
  N-acetylglutamyl-phosphate = N-acetyl-L-gamma-glutamyl phosphate

Members (5): CCACVL1_11028, CCACVL1_17965, CCACVL1_21275, CCACVL1_26536, CCACVL1_27767

Pathway: Arginine biosynthesis II (acetyl cycle)
Plant Reactome R-CCP-1119622; GO: obsolete L-arginine biosynthetic process via ornithine (GO:0042450)

Parent pathway: Amino acid biosynthesis